A KEGG organism pathway
Organism: Paraneptunicella aestuarii (Prokaryotes > Bacteria > other Gammaproteobacteria > Paraneptunicella)
The steps and any description are KEGG's general ones. This genome's genes are matched to them by orthology.

[Reactions]
* Ammonia => L-Glutamine. ATP + L-Glutamate + Ammonia <=> ADP + Orthophosphate + L-Glutamine (R00253, EC 6.3.1.2). Catalysed by glutamine synthetase: glnA (KIH87_17470).
* L-Glutamate <=> Ammonia. L-Glutamate + NAD+ + H2O <=> 2-Oxoglutarate + Ammonia + NADH + H+ (R00243, EC 1.4.1.2). Catalysed by glutamate dehydrogenase: KIH87_10345.
* L-Glutamate <=> Ammonia. L-Glutamate + NADP+ + H2O <=> 2-Oxoglutarate + Ammonia + NADPH + H+ (R00248, EC 1.4.1.13). Catalysed by glutamate synthase (NADPH) large chain: gltB (KIH87_17550); glutamate synthase (NADPH) small chain: KIH87_17545.
* L-Glutamine => L-Glutamate. 2 L-Glutamate + NADP+ <=> L-Glutamine + 2-Oxoglutarate + NADPH + H+ (R00114, EC 1.4.1.13). Catalysed by glutamate synthase (NADPH) large chain: gltB; glutamate synthase (NADPH) small chain: KIH87_17545.
* CO2 => HCO3-. HCO3- + H+ <=> CO2 + H2O (R10092, EC 4.2.1.1). Catalysed by carbonic anhydrase: can (KIH87_19220).

Name of this pathway: Nitrogen metabolism - Paraneptunicella aestuarii
KEGG pathway paew00910
Class: Metabolism > Energy metabolism
